A KEGG organism pathway
Organism: Phragmites australis (common reed) (Eukaryotes > Plants > Monocots > Grass family)
Projected from a reference pathway through KEGG orthologs, so not all of it need apply to this organism.

## Reaction sequence 1
(1) 5-Phospho-alpha-D-ribose 1-diphosphate <=> 1-(5-Phospho-D-ribosyl)-ATP. 1-(5-Phospho-D-ribosyl)-ATP + Diphosphate <=> ATP + 5-Phospho-alpha-D-ribose 1-diphosphate (R01071, EC 2.4.2.17). Catalysed by ATP phosphoribosyltransferase: 133897411, 133902234.
(2) 1-(5-Phospho-D-ribosyl)-ATP => Phosphoribosyl-AMP. 1-(5-Phospho-D-ribosyl)-ATP + H2O <=> Phosphoribosyl-AMP + Diphosphate (R04035, EC 3.6.1.31). Catalysed by phosphoribosyl-AMP cyclohydrolase / phosphoribosyl-ATP pyrophosphohydrolase: 133899505.
(3) Phosphoribosyl-AMP => 5-(5-Phospho-D-ribosylaminoformimino)-1-(5-phosphoribosyl)-imidazole-4-carboxamide. Phosphoribosyl-AMP + H2O <=> 5-(5-Phospho-D-ribosylaminoformimino)-1-(5-phosphoribosyl)-imidazole-4-carboxamide (R04037, EC 3.5.4.19). Catalysed by phosphoribosyl-AMP cyclohydrolase / phosphoribosyl-ATP pyrophosphohydrolase: 133899505.
(4) 5-(5-Phospho-D-ribosylaminoformimino)-1-(5-phosphoribosyl)-imidazole-4-carboxamide <=> N-(5'-Phospho-D-1'-ribulosylformimino)-5-amino-1-(5''-phospho-D-ribosyl)-4-imidazolecarboxamide (R04640, EC 5.3.1.16). Catalysed by phosphoribosylformimino-5-aminoimidazole carboxamide ribotide isomerase: 133883954.
(5) N-(5'-Phospho-D-1'-ribulosylformimino)-5-amino-1-(5''-phospho-D-ribosyl)-4-imidazolecarboxamide => D-erythro-1-(Imidazol-4-yl)glycerol 3-phosphate. N-(5'-Phospho-D-1'-ribulosylformimino)-5-amino-1-(5''-phospho-D-ribosyl)-4-imidazolecarboxamide + L-Glutamine <=> D-erythro-1-(Imidazol-4-yl)glycerol 3-phosphate + 1-(5'-Phosphoribosyl)-5-amino-4-imidazolecarboxamide + L-Glutamate (R04558, EC 4.3.2.10). Catalysed by imidazole glycerol-phosphate synthase: 133912086, 133916491.
(6) D-erythro-1-(Imidazol-4-yl)glycerol 3-phosphate => 3-(Imidazol-4-yl)-2-oxopropyl phosphate. D-erythro-1-(Imidazol-4-yl)glycerol 3-phosphate <=> 3-(Imidazol-4-yl)-2-oxopropyl phosphate + H2O (R03457, EC 4.2.1.19). Catalysed by imidazoleglycerol-phosphate dehydratase: 133889785, 133924986.
(7) 3-(Imidazol-4-yl)-2-oxopropyl phosphate <=> L-Histidinol phosphate. L-Histidinol phosphate + 2-Oxoglutarate <=> 3-(Imidazol-4-yl)-2-oxopropyl phosphate + L-Glutamate (R03243, EC 2.6.1.9). Catalysed by histidinol-phosphate aminotransferase: 133919647, 133921407.
(8) L-Histidinol phosphate => L-Histidinol. L-Histidinol phosphate + H2O <=> L-Histidinol + Orthophosphate (R03013, EC 3.1.3.15). Catalysed by inositol-phosphate phosphatase / L-galactose 1-phosphate phosphatase / histidinol-phosphatase: 133931074.
(9) L-Histidinol => L-Histidinal. L-Histidinol + NAD+ <=> L-Histidinal + NADH + H+ (R03012, EC 1.1.1.23). Catalysed by histidinol dehydrogenase: 133913461, 133915305.
(10) L-Histidinal => L-Histidine. L-Histidinal + H2O + NAD+ <=> L-Histidine + NADH + H+ (R01163, EC 1.1.1.23). Catalysed by histidinol dehydrogenase: 133913461, 133915305.

## Further reactions
* L-Glutamate + L-Cysteine => gamma-L-Glutamyl-L-cysteine. ATP + L-Glutamate + L-Cysteine <=> ADP + Orthophosphate + gamma-L-Glutamyl-L-cysteine (R00894, EC 6.3.2.2). Catalysed by glutamate---cysteine ligase: 133884779, 133928362.
* Imidazole-4-acetaldehyde => Imidazole-4-acetate. Imidazole-4-acetaldehyde + NAD+ + H2O <=> Imidazole-4-acetate + NADH + H+ (R04065, EC 1.2.1.3). Catalysed by aldehyde dehydrogenase (NAD+): 133886236, 133890706, 133900844, 133919421, 133920449, 133921316, 133923597, 133926658, 133930464; aldehyde dehydrogenase family 7 member A1: 133901636.
* Carnosine => beta-Alanyl-N(pi)-methyl-L-histidine. S-Adenosyl-L-methionine + Carnosine <=> S-Adenosyl-L-homocysteine + beta-Alanyl-N(pi)-methyl-L-histidine (R02144, EC 2.1.1.22). Catalysed by carnosine N-methyltransferase: 133884637, 133929203.

The pathway described above: Histidine metabolism - Phragmites australis (common reed)
KEGG pathway paua00340
Class: Metabolism > Amino acid metabolism

## Modules complete in this genome
* Histidine biosynthesis, PRPP => histidine (M00026)
